Organism: Paenibacillus taihuensis. Proteins placed by automatic annotation (unreviewed entries).

Other members. Genes: A8990_1755 (A0A3D9Q3L9)

Pathway: butanoate metabolism (lipid metabolism) in Paenibacillus taihuensis.
